Pathway: Protein export - Psychroflexus torquis
KEGG pathway ptq03060
Organism: Psychroflexus torquis (Prokaryotes > Bacteria > Bacteroidota > Psychroflexus)
Derived from the reference map by orthology, which does not show that the pathway is active here.
Class: Genetic Information Processing > Folding, sorting and degradation

The protein export is the active transport of proteins from the cytoplasm to the exterior of the cell, or to the periplasmic compartment in Gram-negative bacteria. The sec dependent pathway is the general protein export system that transports newly synthesized proteins into or across the cell membrane. The translocation channel is formed from a conserved trimeric membrane protein complex, called the Sec61/SecY complex. The twin-arginine translocation (Tat) pathway is another protein transport system that transports folded proteins in bacteria, archaea, and chloroplasts. Many Tat systems comprise three functionally different membrane proteins, TatA, TatB, and TatC, but TatA and TatE seem to have overlapping functions, with TatA having by far the more important role.

Genes
- P700755_000996: preprotein translocase subunit SecY [K03076]
- P700755_002575: preprotein translocase subunit SecE [K03073]
- P700755_000980: protein-export membrane protein SecG [K03075]
- P700755_002630: protein-export translocase membrane protein SecDF [K12257]
- P700755_000681: preprotein translocase subunit YajC [K03210]
- P700755_003098: inner membrane protein translocase component (long form) YidC [K03217]
- P700755_001575: preprotein translocase subunit SecA [K03070; EC 7.4.2.8]
- P700755_003082: signal recognition particle, subunit SRP54 Ffh [K03106; EC 3.6.5.4]
- P700755_002620: signal recognition particle receptor, alpha subunit FtsY [K03110]
- P700755_000590: twin-arginine translocation protein TatA [K03116]
- P700755_002032: Twin-arginine translocation protein TatA [K03116]
- P700755_002601: twin-arginine translocation protein TatC [K03118]
- P700755_003447: signal peptidase I [K03100; EC 3.4.21.89]
- P700755_002343: lipoprotein signal peptidase LspA [K03101; EC 3.4.23.36]
